MapMan bin: Cellular respiration > oxidative phosphorylation > NADH dehydrogenase complex > non-core modules
Species: Eragrostis curvula
Database: MapMan bin assignment (PLAZA 5.0)
Identifier: 2.4.1.4
Parent bin: Cellular respiration > oxidative phosphorylation > NADH dehydrogenase complex
Child terms with annotated genes: Cellular respiration > oxidative phosphorylation > NADH dehydrogenase complex > non-core modules > alpha subcomplex (15); Cellular respiration > oxidative phosphorylation > NADH dehydrogenase complex > non-core modules > carbonic anhydrase component (gamma-CA) (3); Cellular respiration > oxidative phosphorylation > NADH dehydrogenase complex > non-core modules > component CAL (1); Cellular respiration > oxidative phosphorylation > NADH dehydrogenase complex > non-core modules > beta subcomplex (11); Cellular respiration > oxidative phosphorylation > NADH dehydrogenase complex > non-core modules > component NduFS4 (2); Cellular respiration > oxidative phosphorylation > NADH dehydrogenase complex > non-core modules > component NduFS5 (1); Cellular respiration > oxidative phosphorylation > NADH dehydrogenase complex > non-core modules > component NduFS6 (1); Cellular respiration > oxidative phosphorylation > NADH dehydrogenase complex > non-core modules > component NDUFC1 (2); Cellular respiration > oxidative phosphorylation > NADH dehydrogenase complex > non-core modules > component NDUFC2 (1); Cellular respiration > oxidative phosphorylation > NADH dehydrogenase complex > non-core modules > component P1 (1); Cellular respiration > oxidative phosphorylation > NADH dehydrogenase complex > non-core modules > component P2 (2)

Cellular respiration > oxidative phosphorylation > NADH dehydrogenase complex > non-core modules > alpha subcomplex (15):
EJB05_06881, EJB05_07012, EJB05_07090, EJB05_07722, EJB05_16886, EJB05_17288, EJB05_19219, EJB05_23195, EJB05_30438, EJB05_30450, EJB05_36061, EJB05_36148, EJB05_36633, EJB05_40570, EJB05_51019

Cellular respiration > oxidative phosphorylation > NADH dehydrogenase complex > non-core modules > carbonic anhydrase component (gamma-CA) (3):
EJB05_10876, EJB05_32432, EJB05_10852

Cellular respiration > oxidative phosphorylation > NADH dehydrogenase complex > non-core modules > component CAL (1):
EJB05_21566

Cellular respiration > oxidative phosphorylation > NADH dehydrogenase complex > non-core modules > beta subcomplex (11):
EJB05_40921, EJB05_23469, EJB05_17082, EJB05_08328, EJB05_48378, EJB05_40964, EJB05_23235, EJB05_16964, EJB05_52924, EJB05_48957, EJB05_53468

Cellular respiration > oxidative phosphorylation > NADH dehydrogenase complex > non-core modules > component NduFS4 (2):
EJB05_11529, EJB05_50503

Cellular respiration > oxidative phosphorylation > NADH dehydrogenase complex > non-core modules > component NduFS5 (1):
EJB05_47689

Cellular respiration > oxidative phosphorylation > NADH dehydrogenase complex > non-core modules > component NduFS6 (1):
EJB05_09362

Cellular respiration > oxidative phosphorylation > NADH dehydrogenase complex > non-core modules > component NDUFC1 (2):
EJB05_55856, EJB05_44021

Cellular respiration > oxidative phosphorylation > NADH dehydrogenase complex > non-core modules > component NDUFC2 (1):
EJB05_12454

Cellular respiration > oxidative phosphorylation > NADH dehydrogenase complex > non-core modules > component P1 (1):
EJB05_05148

Cellular respiration > oxidative phosphorylation > NADH dehydrogenase complex > non-core modules > component P2 (2):
EJB05_44105, EJB05_44146
